Gut microbiome atlas model msp_0991: Pentose and glucuronate interconversions
Organism: unclassified Bacteroidales (metagenomic species pangenome msp_0991)
17 reactions.
The model file names no subsystems; reactions are grouped by the subsystem or pathway that their identifiers have in BiGG, VMH, KEGG or MetaCyc, so a group may be only a fragment of its pathway.

1. 2,5-dioxopentanoate:NADP+ 5-oxidoreductase, EC 1.2.1.26
   H2O + NADP + 2,5-Dioxopentanoate => NADPH + 2-Oxoglutarate + 2 H+  (cytosol)

2. UDPglucose:NAD+ oxidoreductase, EC 1.1.1.22
   H2O + 2 NAD + UDP-glucose => 2 NADH + 3 H+ + UDPglucuronate  (cytosol)

3. D-Xylose ketol-isomerase, EC 5.3.1.5
   Xylose <=> D-Lyxulose  (cytosol)

4. ATP:D-xylulose 5-phosphotransferase, EC 2.7.1.17
   ATP + D-Lyxulose => ADP + D-Xylulose5-phosphate  (cytosol)

5. L-ribulose-5-phosphate 4-epimerase, EC 5.1.3.4
   L-ribulose-5-phosphate <=> D-Xylulose5-phosphate  (cytosol)

6. ATP:D-ribulose 5-phosphotransferase, EC 2.7.1.16, 2.7.1.47
   ATP + D-Ribulose => ADP + D-Ribulose5-phosphate  (cytosol)

7. L-Arabinose ketol-isomerase, EC 5.3.1.4
   L-Arabinose <=> L-Ribulose  (cytosol)

8. ATP:L-ribulose 5-phosphotransferase, EC 2.7.1.16
   ATP + L-Ribulose => ADP + L-ribulose-5-phosphate  (cytosol)

9. ATP:L-rhamnulose 1-phosphotransferase, EC 2.7.1.5
   ATP + L-Lyxulose <=> ADP + L-Xylulose 1-phosphate  (cytosol)

10. 4-(4-Deoxy-alpha-D-gluc-4-enuronosyl)-D-galacturonate lyase, EC 4.2.2.6
   4-(4-Deoxy-alpha-D-gluc-4-enuronosyl)-D-galacturonate => 2 5-Dehydro-4-deoxy-D-glucuronate  (cytosol)

11. 5-Dehydro-4-deoxy-D-glucuronate ketol-isomerase, EC 5.3.1.17
   5-Dehydro-4-deoxy-D-glucuronate <=> 2,5-Diketo-3-deoxy-D-gluconate  (cytosol)

12. 2-Dehydro-3-deoxy-D-gluconate:NAD+ 5-oxidoreductase, EC 1.1.1.125, 1.1.1.127
   NADH + H+ + 2,5-Diketo-3-deoxy-D-gluconate => NAD + 2-keto-3-deoxygluconate  (cytosol)

13. D-mannonate hydro-lyase, EC 4.2.1.8
   D-Mannonate => H2O + 2-keto-3-deoxygluconate  (cytosol)

14. rxn05122, EC 3.2.1.67
   H2O + Digalacturonate => 2 D-Galacturonate  (cytosol)

15. D-Galacturonate ketol-isomerase, EC 5.3.1.12
   D-Galacturonate <=> D-Tagaturonate  (cytosol)

16. beta-D-Glucuronoside glucuronosohydrolase, EC 3.2.1.31
   H2O + Glucuronide => Alcohol + Glucuronate  (cytosol)

17. D-Glucuronate ketol-isomerase, EC 5.3.1.12
   Glucuronate <=> D-Fructuronate  (cytosol)